Pathway: Vitamin B6 metabolism - Salinibacter ruber DSM 13855
KEGG pathway sru00750
Organism: Salinibacter ruber DSM 13855 (Prokaryotes > Bacteria > Rhodothermota > Salinibacter)
Genes are placed on KEGG's reference pathway by orthology. The organism may not use every step.
Class: Metabolism > Metabolism of cofactors and vitamins

Pyridoxal phosphate biosynthesis, erythrose-4P => pyridoxal-P (module M00124, partly present)
1) D-Erythrose 4-phosphate <=> 4-Phospho-D-erythronate. Reaction R01825. No gene is listed for this step.
2) 4-Phospho-D-erythronate <=> 2-Oxo-3-hydroxy-4-phosphobutanoate. 4-Phospho-D-erythronate + NAD+ <=> 2-Oxo-3-hydroxy-4-phosphobutanoate + NADH + H+ (R04210, EC 1.1.1.290). Catalysed by erythronate-4-phosphate dehydrogenase: pdxB (SRU_2082).
3) 2-Oxo-3-hydroxy-4-phosphobutanoate <=> O-Phospho-4-hydroxy-L-threonine. O-Phospho-4-hydroxy-L-threonine + 2-Oxoglutarate <=> 2-Oxo-3-hydroxy-4-phosphobutanoate + L-Glutamate (R05085, EC 2.6.1.52). Catalysed by phosphoserine aminotransferase: serC (SRU_2207).
4) O-Phospho-4-hydroxy-L-threonine => 2-Amino-3-oxo-4-phosphonooxybutyrate. Reaction R05681. No gene is listed for this step.
5) 2-Amino-3-oxo-4-phosphonooxybutyrate => 3-Amino-2-oxopropyl phosphate. Reaction R07406. No gene is listed for this step.
6) 3-Amino-2-oxopropyl phosphate => Pyridoxine phosphate. 3-Amino-2-oxopropyl phosphate + 1-Deoxy-D-xylulose 5-phosphate <=> Pyridoxine phosphate + Orthophosphate + 2 H2O (R05838, EC 2.6.99.2). Catalysed by pyridoxine 5-phosphate synthase: pdxJ (SRU_2080).
7) Pyridoxine phosphate => Pyridoxal phosphate. Pyridoxine phosphate + Oxygen <=> Hydrogen peroxide + Pyridoxal phosphate (R00278, EC 1.4.3.5). Catalysed by pyridoxamine 5'-phosphate oxidase: pdxH (SRU_0544), SRU_1422.

Further reactions
* O-Phospho-4-hydroxy-L-threonine => 4-Hydroxy-L-threonine. O-Phospho-4-hydroxy-L-threonine + H2O <=> 4-Hydroxy-L-threonine + Orthophosphate (R05086, EC 4.2.3.1). Catalysed by threonine synthase: thrC (SRU_2377).
* Pyridoxine <=> Pyridoxal. Pyridoxine + Oxygen <=> Pyridoxal + Hydrogen peroxide (R01711, EC 1.4.3.5). Catalysed by pyridoxamine 5'-phosphate oxidase: pdxH, SRU_1422.
* Pyridoxamine phosphate => Pyridoxal phosphate. Pyridoxamine phosphate + H2O + Oxygen <=> Pyridoxal phosphate + Ammonia + Hydrogen peroxide (R00277, EC 1.4.3.5). Catalysed by pyridoxamine 5'-phosphate oxidase: pdxH, SRU_1422.
* Pyridoxamine <=> Pyridoxal. Pyridoxamine + H2O + Oxygen <=> Pyridoxal + Ammonia + Hydrogen peroxide (R01710, EC 1.4.3.5). Catalysed by pyridoxamine 5'-phosphate oxidase: pdxH, SRU_1422.
